One subsystem of Hypericibacter-adhaerens (paromita98/RECONSTRUCTION-OF-GENOME-SCALE-METABOLIC-MODEL), a genome-scale metabolic model of Hypericibacter adhaerens: 6 reactions and 5 genes.

- Glycolate + Ubiquinone-8 -> Glyoxalate + Ubiquinol-8 in the cytosol. Glycolate oxidase (EC 1.1.99.14), encoded by NZ_CP042582_1_4474916_4473624 and NZ_CP042582_1_4477621_4476176.
- H+ + 2 Glyoxalate -> CO2 + Tartronate semialdehyde in the cytosol. glyoxylate carboxy-lyase (dimerizing; tartronate-semialdehyde-forming) (EC 4.1.1.47), encoded by NZ_CP042582_1_1374191_1375942 or NZ_CP042582_1_2844025_2845605. KEGG R00013; MetaNetX MNXR100303.
- H+ + Tartronate semialdehyde + NADH -> NAD + Glycerate in the cytosol. (R)-Glycerate:NAD+ oxidoreductase (EC 1.1.1.60), no gene assigned. KEGG R01745; MetaNetX MNXR100682.
- ATP + Glycerate -> H+ + ADP + 2-Phospho-D-glycerate in the cytosol. ATP:(R)-glycerate 2-phosphotransferase (EC 2.7.1.165), encoded by NZ_CP042582_1_4464537_4465775. KEGG R08572; MetaNetX MNXR100329.
- H+ + Tartronate semialdehyde + NADPH -> NADP + Glycerate in the cytosol. (R)-Glycerate:NADP+ oxidoreductase (EC 1.1.1.60), no gene assigned. KEGG R01747; MetaNetX MNXR107151.
- H+ + FAD + Glycolate -> Glyoxalate + FADH2 in the cytosol. Glycolate:(FAD) 2-oxidoreductase (EC 1.1.99.14), encoded by NZ_CP042582_1_4474916_4473624 and NZ_CP042582_1_4477621_4476176.

Subsystem: glycolate and glyoxylate degradation I